Tricarboxylic acid cycle in Todus mexicanus

Class: Carbohydrate metabolism. Proteins placed by automatic annotation (unreviewed entries).

Sub-pathway: fumarate from succinate (eukaryal route)
Step 1 of 1: succinate dehydrogenase (EC 1.3.5.1). Genes: Sdha (TODMEX_R03921, A0A851DDN4)
  (S)-malate + a quinone = enol-oxaloacetate + a quinol [RHEA:79831]
  (R)-malate + a quinone = enol-oxaloacetate + a quinol [RHEA:79827]
  a ubiquinone + succinate = a ubiquinol + fumarate [RHEA:13713]
